A KEGG organism pathway
Organism: Paraburkholderia xenovorans LB400 (Prokaryotes > Bacteria > Betaproteobacteria > Paraburkholderia)
Derived from the reference map by orthology, which does not show that the pathway is active here.

## Reaction sequence 1
1. L-Aspartate => Iminoaspartate. L-Aspartate + Oxygen <=> Iminoaspartate + Hydrogen peroxide (R00481, EC 1.4.3.16). Catalysed by L-aspartate oxidase: Bxe_A0815. Alternatively: L-Aspartate + NAD+ <=> Iminoaspartate + NADH + H+ (R07410, EC 1.4.1.21). Catalysed by aspartate dehydrogenase: Bxe_B0182. Alternatively: L-Aspartate + NADP+ <=> Iminoaspartate + NADPH + H+ (R07407, EC 1.4.1.21). Catalysed by aspartate dehydrogenase: Bxe_B0182.
2. Iminoaspartate => Quinolinate. Quinolinate + 2 H2O + Orthophosphate <=> Iminoaspartate + Glycerone phosphate (R04292, EC 2.5.1.72). Catalysed by quinolinate synthase: Bxe_A0813.
3. Quinolinate => Nicotinate D-ribonucleotide. Nicotinate D-ribonucleotide + Diphosphate + CO2 <=> Quinolinate + 5-Phospho-alpha-D-ribose 1-diphosphate (R03348, EC 2.4.2.19). Catalysed by nicotinate-nucleotide pyrophosphorylase (carboxylating): Bxe_A0814.
4. Nicotinate D-ribonucleotide <=> Deamino-NAD+. ATP + Nicotinate D-ribonucleotide <=> Diphosphate + Deamino-NAD+ (R03005, EC 2.7.7.18). Catalysed by nicotinate-nucleotide adenylyltransferase: Bxe_A3262.
5. Deamino-NAD+ => NAD+. ATP + Deamino-NAD+ + Ammonia <=> AMP + Diphosphate + NAD+ (R00189, EC 6.3.1.5). Catalysed by NAD+ synthase: Bxe_B1989, Bxe_C0163. Alternatively: ATP + Deamino-NAD+ + L-Glutamine + H2O <=> AMP + Diphosphate + NAD+ + L-Glutamate (R00257, EC 6.3.5.1). Catalysed by NAD+ synthase (glutamine-hydrolysing): Bxe_A3396.

## Reaction sequence 2 (genes listed for only part of it)
1. Nicotinate => 6-Hydroxynicotinate. Nicotinate + H2O + 2 Ferricytochrome <=> 6-Hydroxynicotinate + 2 Ferrocytochrome + 2 H+ (R09473, EC 1.17.2.1). Catalysed by nicotinate dehydrogenase subunit A: Bxe_B0662; nicotinate dehydrogenase subunit B: Bxe_B0663, Bxe_B2505.
2. 6-Hydroxynicotinate => 2,5-Dihydroxypyridine. Reaction R08764. No gene is listed for this step.
3. 2,5-Dihydroxypyridine => N-Formylmaleamic acid. 2,5-Dihydroxypyridine + Oxygen <=> N-Formylmaleamic acid (R09125, EC 1.13.11.9). Catalysed by 2,5-dihydroxypyridine 5,6-dioxygenase: Bxe_C0216.
4. N-Formylmaleamic acid => Maleamate. N-Formylmaleamic acid + H2O <=> Maleamate + Formate (R09126, EC 3.5.1.106). Catalysed by N-formylmaleamate deformylase: Bxe_C0215.
5. Maleamate => Maleic acid. Maleic acid + Ammonia <=> Maleamate + H2O (R03540, EC 3.5.1.107). Catalysed by maleamate amidohydrolase: Bxe_C0217.
6. Maleic acid <=> Fumarate (R01087, EC 5.2.1.1). Catalysed by maleate isomerase: Bxe_C0068, Bxe_C0214, Bxe_C0733.

## Further reactions
  Succinate semialdehyde => Succinate. Succinate semialdehyde + NAD+ + H2O <=> Succinate + NADH + H+ (R00713, EC 1.2.1.16). Catalysed by succinate-semialdehyde dehydrogenase / glutarate-semialdehyde dehydrogenase: Bxe_A2060, Bxe_B0833, Bxe_B1485, Bxe_B1976, Bxe_B2363, Bxe_B2498, Bxe_C0300, Bxe_C0523, Bxe_C0666, Bxe_C0768.
  Succinate semialdehyde => Succinate. Succinate semialdehyde + NADP+ + H2O <=> Succinate + NADPH + H+ (R00714, EC 1.2.1.16, 1.2.1.79). Catalysed by succinate-semialdehyde dehydrogenase / glutarate-semialdehyde dehydrogenase: Bxe_A2060, Bxe_B0833, Bxe_B1485, Bxe_B1976, Bxe_B2363, Bxe_B2498, Bxe_C0300, Bxe_C0523, Bxe_C0666, Bxe_C0768.
  6-Hydroxynicotinate => 6-Oxo-1,4,5,6-tetrahydronicotinate. 6-Hydroxynicotinate + Reduced ferredoxin <=> 6-Oxo-1,4,5,6-tetrahydronicotinate + Oxidized ferredoxin (R03164, EC 1.3.7.1). Catalysed by 6-hydroxynicotinate reductase: Bxe_B0654.
  6-Oxo-1,4,5,6-tetrahydronicotinate => 2-Formylglutarate. 6-Oxo-1,4,5,6-tetrahydronicotinate + 2 H2O <=> 2-Formylglutarate + Ammonia (R07984, EC 3.5.2.18). Catalysed by enamidase: Bxe_B0661.
  Nicotinate D-ribonucleotide <=> Nicotinate. Nicotinate D-ribonucleotide + Diphosphate + ADP + Orthophosphate <=> Nicotinate + 5-Phospho-alpha-D-ribose 1-diphosphate + ATP + H2O + H+ (R01724, EC 6.3.4.21). Catalysed by nicotinate phosphoribosyltransferase: Bxe_A1052.
  Nicotinate D-ribonucleotide => Nicotinate D-ribonucleoside. Nicotinate D-ribonucleotide + H2O <=> Nicotinate D-ribonucleoside + Orthophosphate (R03346, EC 3.1.3.5). Catalysed by 5'-nucleotidase: Bxe_A4055; 5'/3'-nucleotidase: Bxe_A2353.
  Deamino-NAD+ => Nicotinate D-ribonucleotide. Deamino-NAD+ + H2O <=> AMP + Nicotinate D-ribonucleotide (R03004, EC 3.6.1.22). Catalysed by NAD+ diphosphatase: Bxe_A2188.
  NAD+ => Nicotinamide D-ribonucleotide. NAD+ + H2O <=> AMP + Nicotinamide D-ribonucleotide (R00103, EC 3.6.1.22). Catalysed by NAD+ diphosphatase: Bxe_A2188.
  Nicotinamide D-ribonucleotide <=> NAD+. ATP + Nicotinamide D-ribonucleotide <=> Diphosphate + NAD+ (R00137, EC 2.7.7.18). Catalysed by nicotinate-nucleotide adenylyltransferase: Bxe_A3262.
  NAD+ => NADP+. ATP + NAD+ <=> ADP + NADP+ (R00104, EC 2.7.1.23). Catalysed by NAD+ kinase: Bxe_A3967.
  NAD+ <=> NADP+. NADPH + NAD+ + H+ <=> NADP+ + NADH + H+ (R13176, EC 7.1.1.1). Catalysed by proton-translocating NAD(P)+ transhydrogenase subunit alpha: Bxe_A4007, Bxe_A4008, Bxe_C0524, Bxe_C0525; proton-translocating NAD(P)+ transhydrogenase subunit beta: Bxe_A4006, Bxe_B2265, Bxe_C0526.
  Nicotinamide D-ribonucleotide <=> Nicotinamide. Nicotinamide D-ribonucleotide + Diphosphate <=> Nicotinamide + 5-Phospho-alpha-D-ribose 1-diphosphate (R01271, EC 2.4.2.12). Catalysed by nicotinamide phosphoribosyltransferase: Bxe_B1188.
  Nicotinamide D-ribonucleotide => Nicotinate D-ribonucleotide. Nicotinamide D-ribonucleotide + H2O <=> Nicotinate D-ribonucleotide + Ammonia (R02322, EC 3.5.1.42). Catalysed by nicotinamide-nucleotide amidase: Bxe_A0554, Bxe_C0164.
  Nicotinamide D-ribonucleotide => Nicotinamide-beta-riboside. Nicotinamide D-ribonucleotide + H2O <=> Nicotinamide-beta-riboside + Orthophosphate (R02323, EC 3.1.3.5). Catalysed by 5'-nucleotidase: Bxe_A4055; 5'/3'-nucleotidase: Bxe_A2353.

## Compounds on the reference map, across all species
NAD+; NADP+; Pyruvate; Succinate; L-Aspartate; Glycerone phosphate; Fumarate; Nicotinamide; Propanoate; Succinate semialdehyde; Nicotinate; 4-Aminobutanoate; Nicotinamide D-ribonucleotide; Nicotine; Deamino-NAD+; 2,3-Dimethylmaleate; 6-Hydroxynicotinate; (S)-6-Hydroxynicotine; 2,5-Dihydroxypyridine; Nicotinate D-ribonucleotide; 6-Hydroxypseudooxynicotine; Maleic acid; Maleamate; Methylitaconate; 1-Methylnicotinamide; 2-Methyleneglutarate; (R)-6-Hydroxynicotine; 2,6-Dihydroxypyridine; Nicotinamide-beta-riboside; 2,3,6-Trihydroxypyridine; (2R,3S)-2,3-Dimethylmalate; Quinolinate; 6-Oxo-1,4,5,6-tetrahydronicotinate; Nicotinurate; Iminoaspartate; Nicotinate D-ribonucleoside; N1-Methyl-2-pyridone-5-carboxamide; N1-Methyl-4-pyridone-5-carboxamide; 1-Methylpyrrolinium; 2,6-Dihydroxynicotinate; 2,6-Dihydroxypseudooxynicotine; 4-Methylaminobutyrate; 2,6-Dihydroxy-N-methylmyosmine; Blue pigment; 2-Formylglutarate; (R)-Nicotine; (S)-2-(Hydroxymethyl)glutarate; N-Formylmaleamic acid; 4-Oxo-1-(3-pyridyl)-1-butanone; 3-Succinoylpyridine; 6-Hydroxy-3-succinoylpyridine; Pseudooxynicotine; 3,3'-Bipyridine-2,2',5,5',6,6'-hexol; N-Methylmyosmine; 5-(6-Hydroxypyridin-3-yl)-1-methyl-3,4-dihydro-2H-pyrrol-1-ium

The pathway described above: Nicotinate and nicotinamide metabolism - Paraburkholderia xenovorans LB400
KEGG pathway bxe00760
Class: Metabolism > Metabolism of cofactors and vitamins

## Modules complete in this genome
  NAD biosynthesis, aspartate => quinolinate => NAD (M00115)

## Related pathways
  Citrate cycle (TCA cycle); Alanine, aspartate and glutamate metabolism; Tryptophan metabolism; Pyruvate metabolism; C5-Branched dibasic acid metabolism
